Alpha-ribazole biosynthesis in Tamaricihabitans halophyticus

Class: Nucleoside biosynthesis. Proteins placed by automatic annotation (unreviewed entries).

Sub-pathway: alpha-ribazole from 5,6-dimethylbenzimidazole
Step 1 of 2: nicotinate-nucleotide--dimethylbenzimidazole phosphoribosyltransferase (EC 2.4.2.21). Genes: cobT (EV191_102296, A0A4R2R081)
  5,6-dimethylbenzimidazole + nicotinate beta-D-ribonucleotide = alpha-ribazole 5'-phosphate + nicotinate + H(+) [RHEA:11196]
